# Wnt signaling pathway - Drosophila melanogaster (fruit fly)
KEGG pathway dme04310
Organism: Drosophila melanogaster (fruit fly) (Eukaryotes > Animals > Insects > Diptera)
Projected from a reference pathway through KEGG orthologs, so not all of it need apply to this organism.
Class: Environmental Information Processing > Signal transduction

Wnt proteins are secreted morphogens that are required for basic developmental processes, such as cell-fate specification, progenitor-cell proliferation and the control of asymmetric cell division, in many different species and organs. There are at least three different Wnt pathways: the canonical pathway, the planar cell polarity (PCP) pathway and the Wnt/Ca2+ pathway. In the canonical Wnt pathway, the major effect of Wnt ligand binding to its receptor is the stabilization of cytoplasmic beta-catenin through inhibition of the bea-catenin degradation complex. Beta-catenin is then free to enter the nucleus and activate Wnt-regulated genes through its interaction with TCF (T-cell factor) family transcription factors and concomitant recruitment of coactivators. Planar cell polarity (PCP) signaling leads to the activation of the small GTPases RHOA (RAS homologue gene-family member A) and RAC1, which activate the stress kinase JNK (Jun N-terminal kinase) and ROCK (RHO-associated coiled-coil-containing protein kinase 1) and leads to remodelling of the cytoskeleton and changes in cell adhesion and motility. WNT-Ca2+ signalling is mediated through G proteins and phospholipases and leads to transient increases in cytoplasmic free calcium that subsequently activate the kinase PKC (protein kinase C) and CAMKII (calcium calmodulin mediated kinase II) and the phosphatase calcineurin.

[Interactions and regulation]
- por activates wg group (wg, Wnt6, Wnt10, Wnt5, wntD).
- wg group activates fz3 group (fz3, fz, fz4, fz2) and arr.
- arr binds fz3 group.
- fz3 group acts indirectly on dsh.
- dsh inhibits sgg/gskt.
- dsh binds Ssl group (Ssl, CkIIbeta, CkIIalpha, Ste12DOR, Y:complement(<562..>879) CG40635, CkIIbeta2, Dmel_CG33236 [CSNK2B], Dmel_CG33237 [CSNK2B], Dmel_CG33238 [CSNK2B], Dmel_CG33239 [CSNK2B], Dmel_CG33240 [CSNK2B], Dmel_CG33241 [CSNK2B], Dmel_CG33242 [CSNK2B], Dmel_CG33243 [CSNK2B], Dmel_CG33244 [CSNK2B], Dmel_CG33245 [CSNK2B], Dmel_CG33246 [CSNK2B], Dmel_CG33247 [CSNK2B], Dmel_CG42398 [CSNK2B]).
- sgg/gskt inhibits arm by phosphorylation.
- arm activates pan.
- pan induces expression of Myc, Jra and CycD.
- Notum inhibits wg group.
- Pka-C2/Pka-C1 binds Psn.
- Pka-C2/Pka-C1 inhibits sgg/gskt.
- Pka-C2/Pka-C1 phosphorylates arm.
- Psn activates arm.
- CG12147 group (CG12147, CkIalpha, CG2577, CG7094) binds Axn and arm.
- Axn binds dco, dsh, sgg/gskt, Apc/Apc2 and arm.
- Apc/Apc2 binds arm and dsh.
- CG15365 inhibits arm.
- Tak1/Takl1/Takl2 phosphorylates nmo.
- nmo inhibits pan by phosphorylation.
- pont binds pan and arm.
- Med activates pan.
- nej binds pan.
- shf inhibits wg group.
- nkd activates dsh.
- nkd inhibits dsh.
- dsh acts indirectly on Rac1 group (Rac1, Mtl, Rac2, RhoL).
- dsh binds Vang and pk/esn.
- pk/esn binds Vang.
- Rac1 group activates bsk.
- Apc/Apc2 binds SkpC group (SkpC, SkpE, SkpF, SkpD, CG15800, SkpA, CG43089, SkpB).
- SkpC group binds ebi.
- ebi binds Apc/Apc2.
- ebi ubiquitinates arm.
- sinah/sina binds CG3226 and arm.
- CG3226 binds SkpC group.
- slmb ubiquitinates arm.
- slmb binds SkpC group.
- SkpC group binds Cul6/Cul1.
- Cul6/Cul1 binds Roc1a/Roc1b.
- CtBP inhibits pan.
- gro inhibits pan.
- p120ctn inhibits pan.
- Rho1 acts indirectly on bsk.
- Rho1 dissociates from DAAM.
- DAAM binds dsh.
- fz3 group binds dlp, Ror and drl/dnt.
- Wnt5 activates fz3 group.
- fz3 group acts indirectly on norpA/Plc21C.
- norpA/Plc21C is linked to CaMKII, CanB2 group (CanB2, CanA1, CanB, CanA-14F, Pp2B-14D) and inaC/Pkc53E via Calcium cation.

[Genes]
- Myc (Dmel_CG10798): Myc, isoform B [K04377]
- pk (Dmel_CG11084): prickle, isoform C [K04511]
- CanB2 (Dmel_CG11217): calcineurin B2, isoform B [K06268]
- Cul6 (Dmel_CG11261): cullin 6 [K03347]
- arm (Dmel_CG11579): armadillo, isoform F [K02105]
- nkd (Dmel_CG11614): naked cuticle, isoform A [K03213]
- stan (Dmel_CG11895): starry night, isoform C [K04600]
- SkpC (Dmel_CG11941): SKP1-related C [K03094]
- SkpE (Dmel_CG11942): SKP1-related E [K03094]
- Pka-C2 (Dmel_CG12066): protein kinase, cAMP-dependent, catalytic subunit 2, isoform B [K04345; EC 2.7.11.11]
- CG12147 (Dmel_CG12147): uncharacterized protein [K08957; EC 2.7.11.1]
- SkpF (Dmel_CG12227): SKP1-related F [K03094]
- dgo (Dmel_CG12342): diego, isoform A [K21435]
- SkpD (Dmel_CG12700): SKP1-related D [K03094]
- sinah (Dmel_CG13030): sina homologue [K04506; EC 2.3.2.27]
- Notum (Dmel_CG13076): notum [K19882; EC 3.1.1.98]
- Cby (Dmel_CG13415): chibby, isoform C [K23402]
- Ssl (Dmel_CG13591): suppressor of Stellate-like [K03115]
- Apc (Dmel_CG1451): APC-like, isoform B [K02085]
- CanA1 (Dmel_CG1455): calcineurin A1, isoform D [K04348; EC 3.1.3.16]
- DAAM (Dmel_CG14622): dishevelled associated activator of morphogenesis, isoform D [K04512]
- CkIIbeta (Dmel_CG15224): casein kinase II beta subunit, isoform E [K03115]
- nej (Dmel_CG15319): nejire, isoform C [K04498; EC 2.3.1.48]
- CG15365 (Dmel_CG15365): uncharacterized protein, isoform B [K26471]
- CG15800 (Dmel_CG15800): uncharacterized protein [K03094]
- fz3 (Dmel_CG16785): frizzled 3, isoform C [K04690]
- Roc1a (Dmel_CG16982): regulator of cullins 1a, isoform D [K03868; EC 2.3.2.32]
- SkpA (Dmel_CG16983): SKP1-related A, isoform H [K03094]
- Roc1b (Dmel_CG16988): regulator of cullins 1b [K03868; EC 2.3.2.32]
- drl (Dmel_CG17348): derailed, isoform A [K05128; EC 2.7.10.1]
- p120ctn (Dmel_CG17484): p120 catenin [K23491]
- CkIIalpha (Dmel_CG17520): casein kinase IIalpha, isoform D [K03097; EC 2.7.11.1]
- dnt (Dmel_CG17559): doughnut on 2, isoform B [K05128; EC 2.7.10.1]
- fz (Dmel_CG17697): frizzled, isoform A [K02432]
- Med (Dmel_CG1775): medea, isoform A [K04501]
- CaMKII (Dmel_CG18069): Calcium/calmodulin-dependent protein kinase II, isoform I [K04515; EC 2.7.11.17]
- dsh (Dmel_CG18361): dishevelled [K02353]
- Tak1 (Dmel_CG18492): TGF-beta activated kinase 1, isoform A [K04427; EC 2.7.11.25]
- Cul1 (Dmel_CG1877): cullin 1, isoform D [K03347]
- Psn (Dmel_CG18803): presenilin, isoform E [K04505; EC 3.4.23.-]
- CkIalpha (Dmel_CG2028): casein kinase ialpha, isoform D [K08957; EC 2.7.11.1]
- dco (Dmel_CG2048): discs overgrown, isoform D [K08960; EC 2.7.11.1]
- Rac1 (Dmel_CG2248): Rac1, isoform B [K04392]
- Smox (Dmel_CG2262): smad on X, isoform B [K23605]
- Jra (Dmel_CG2275): Jun-related antigen, isoform A [K04448]
- CG2577 (Dmel_CG2577): uncharacterized protein [K08957; EC 2.7.11.1]
- sgg (Dmel_CG2621): shaggy, isoform B [K03083; EC 2.7.11.26]
- gskt (Dmel_CG31003): gasket [K03083; EC 2.7.11.26]
- shf (Dmel_CG3135): shifted, isoform A [K01691]
- Takl1 (Dmel_CG31421): Tak1-like 1 [K04427; EC 2.7.11.25]
- dlp (Dmel_CG32146): dally-like, isoform A [K08110]
- CG3226 (Dmel_CG3226): uncharacterized protein [K04507]
- Ste12DOR (Dmel_CG32616): stellate 12D orphon [K03115]
- Dmel_CG33236: Ste:CG33236 [K03115]
- Dmel_CG33237: Ste:CG33237 [K03115]
- Dmel_CG33238: Ste:CG33238 [K03115]
- Dmel_CG33239: Ste:CG33239 [K03115]
- Dmel_CG33240: Ste:CG33240 [K03115]
- Dmel_CG33241: Ste:CG33241 [K03115]
- Dmel_CG33242: Ste:CG33242 [K03115]
- Dmel_CG33243: Ste:CG33243 [K03115]
- Dmel_CG33244: Ste:CG33244 [K03115]
- Dmel_CG33245: Ste:CG33245 [K03115]
- Dmel_CG33246: Ste:CG33246 [K03115]
- Dmel_CG33247: Ste:CG33247 [K03115]
- slmb (Dmel_CG3412): supernumerary limbs, isoform C [K03362]
- pan (Dmel_CG34403): pangolin, isoform R [K04491]
- CG34404 (Dmel_CG34404): uncharacterized protein, isoform E [K26734]
- norpA (Dmel_CG3620): no receptor potential A, isoform D [K05858; EC 3.1.4.11]
- Drl-2 (Dmel_CG3915): derailed 2, isoform C [K05128; EC 2.7.10.1]
- pont (Dmel_CG4003): pontin [K04499; EC 5.6.2.4]
- ebi (Dmel_CG4063): ebi [K04508]
- Y:complement(<562..>879) CG40635 (Dmel_CG40635): uncharacterized protein [K03115]
- CanB (Dmel_CG4209): calcineurin B, isoform B [K06268]
- Dmel_CG42398: SteXh:CG42398 [K03115]
- CG43089 (Dmel_CG43089): uncharacterized protein, isoform B [K03094]
- esn (Dmel_CG43722): espinas, isoform B [K04511]
- Pka-C1 (Dmel_CG4379): protein kinase, cAMP-dependent, catalytic subunit 1, isoform D [K04345; EC 2.7.11.11]
- Plc21C (Dmel_CG4574): phospholipase C at 21C, isoform D [K05858; EC 3.1.4.11]
- fz4 (Dmel_CG4626): frizzled 4, isoform A [K02354]
- Takl2 (Dmel_CG4803): Tak1-like 2 [K04427; EC 2.7.11.25]
- wg (Dmel_CG4889): wingless [K03209]
- Ror (Dmel_CG4926): Ror [K05122; EC 2.7.10.1]
- Wnt6 (Dmel_CG4969): Wnt oncogene analog 6, isoform C [K00445]
- Wnt10 (Dmel_CG4971): Wnt oncogene analog 10 [K01357]
- dally (Dmel_CG4974): division abnormally delayed, isoform B [K02306]
- Sirt1 (Dmel_CG5216): sirtuin 1 [K11411; EC 2.3.1.286]
- Mtl (Dmel_CG5588): Mig-2-like, isoform B [K04392]
- bsk (Dmel_CG5680): basket, isoform F [K04440; EC 2.7.11.24]
- arr (Dmel_CG5912): arrow [K03068]
- Apc2 (Dmel_CG6193): adenomatous polyposis coli 2, isoform B [K02085]
- por (Dmel_CG6205): porcupine, isoform B [K00181; EC 2.3.1.250]
- Wnt5 (Dmel_CG6407): Wnt oncogene analog 5, isoform B [K00444]
- inaC (Dmel_CG6518): inactivation no afterpotential C [K02677; EC 2.7.11.13]
- Pkc53E (Dmel_CG6622): protein C kinase 53E, isoform B [K02677; EC 2.7.11.13]
- CG7094 (Dmel_CG7094): uncharacterized protein [K08957; EC 2.7.11.1]
- CtBP (Dmel_CG7583): C-terminal binding protein, isoform E [K04496; EC 1.1.1.428]
- nmo (Dmel_CG7892): nemo, isoform H [K04468; EC 2.7.11.24]
- Axn (Dmel_CG7926): axin, isoform A [K02157]
- Vang (Dmel_CG8075): Van gogh, isoform B [K04510]
- gro (Dmel_CG8384): groucho, isoform E [K04497]
- Rho1 (Dmel_CG8416): Rho1, isoform A [K04513]
- wntD (Dmel_CG8458): wnt inhibitor of dorsal [K00714]
- Rac2 (Dmel_CG8556): Rac2, isoform B [K04392]
- SkpB (Dmel_CG8881): SKP1-related B [K03094]
- CkIIbeta2 (Dmel_CG8914): casein kinase II beta2 subunit [K03115]
- rk (Dmel_CG8930): rickets [K08399]
- CycD (Dmel_CG9096): cyclin D, isoform D [K10151]
- RhoL (Dmel_CG9366): Rho-like, isoform A [K04392]
- fz2 (Dmel_CG9739): frizzled 2, isoform C [K02375]
- CanA-14F (Dmel_CG9819): calcineurin A at 14F, isoform C [K04348; EC 3.1.3.16]
- Pp2B-14D (Dmel_CG9842): protein phosphatase 2B at 14D, isoform C [K04348; EC 3.1.3.16]
- sina (Dmel_CG9949): seven in absentia, isoform C [K04506; EC 2.3.2.27]

[Compounds on the reference map, across all species]
Calcium cation

[Related pathways]
- Ubiquitin mediated proteolysis; TGF-beta signaling pathway

[References]
- Hatsell S et al. Beta-catenin and Tcfs in mammary development and cancer. J Mammary Gland Biol Neoplasia 8:145-58 (2003) doi:10.1023/A:1025944723047
- Yang Y. Wnts and wing: Wnt signaling in vertebrate limb development and musculoskeletal morphogenesis. Birth Defects Res Part C Embryo Today 69:305-17 (2003) doi:10.1002/bdrc.10026
- Kalderon D. Similarities between the Hedgehog and Wnt signaling pathways. Trends Cell Biol 12:523-31 (2002) doi:10.1016/S0962-8924(02)02388-7
- Nusse R. Wnts and Hedgehogs: lipid-modified proteins and similarities in signaling mechanisms at the cell surface. Development 130:5297-305 (2003) doi:10.1242/dev.00821
- Jope RS and Johnson GV. The glamour and gloom of glycogen synthase kinase-3. Trends Biochem Sci 29:95-102 (2004) doi:10.1016/j.tibs.2003.12.004
- Veeman MT et al. A second canon. Functions and mechanisms of beta-catenin-independent Wnt signaling. Dev Cell 5:367-77 (2003) doi:10.1016/S1534-5807(03)00266-1
- Sun TQ et al. PAR-1 is a Dishevelled-associated kinase and a positive regulator of Wnt signalling. Nat Cell Biol 3:628-36 (2001) doi:10.1038/35083016
- Saito-Diaz K et al. The way Wnt works: Components and mechanism. Growth Factors 31:1-31 (2013) doi:10.3109/08977194.2012.752737
- Carethers JM. Intersection of transforming growth factor-beta and Wnt signaling pathways in colorectal cancer and metastasis. Gastroenterology 137:33-6 (2009) doi:10.1053/j.gastro.2009.05.011
- Lin Z et al. The pseudoreceptor BMP and activin membrane-bound inhibitor positively modulates Wnt/beta-catenin signaling. J Biol Chem 283:33053-8 (2008) doi:10.1074/jbc.M804039200
- Niehrs C. The complex world of WNT receptor signalling. Nat Rev Mol Cell Biol 13:767-79 (2012) doi:10.1038/nrm3470
- Abou Ziki MD and Mani A. Wnt signaling, a novel pathway regulating blood pressure? State of the art review. Atherosclerosis 262:171-178 (2017) doi:10.1016/j.atherosclerosis.2017.05.001
- He Y et al. delta-Catenin interacts with LEF-1 and negatively regulates its transcriptional activity. Cell Biol Int 39:954-61 (2015) doi:10.1002/cbin.10465
- Esaki N et al. The Daple-CK1epsilon complex regulates Dvl2 phosphorylation and canonical Wnt signaling. Biochem Biophys Res Commun 532:406-413 (2020) doi:10.1016/j.bbrc.2020.08.066
- Yiew NKH et al. A novel role for the Wnt inhibitor APCDD1 in adipocyte differentiation: Implications for diet-induced obesity. J Biol Chem 292:6312-6324 (2017) doi:10.1074/jbc.M116.758078
